# One carbon pool by folate - Paracoccus aminophilus
KEGG pathway pami00670
Organism: Paracoccus aminophilus (Prokaryotes > Bacteria > Alphaproteobacteria > Paracoccus)
Projected from a reference pathway through KEGG orthologs, so not all of it need apply to this organism.
Class: Metabolism > Metabolism of cofactors and vitamins

C1-unit interconversion, prokaryotes (module M00140, complete in this genome)
1. Tetrahydrofolate <=> 5,10-Methylenetetrahydrofolate. 5,10-Methylenetetrahydrofolate + Glycine + H2O <=> Tetrahydrofolate + L-Serine (R00945, EC 2.1.2.1). Catalysed by glycine hydroxymethyltransferase: JCM7686_1666, JCM7686_2900, JCM7686_pAMI5p249, JCM7686_2770.
2. 5,10-Methylenetetrahydrofolate <=> 5,10-Methenyltetrahydrofolate. 5,10-Methylenetetrahydrofolate + NADP+ <=> 5,10-Methenyltetrahydrofolate + NADPH (R01220, EC 1.5.1.5). Catalysed by methylenetetrahydrofolate dehydrogenase (NADP+) / methenyltetrahydrofolate cyclohydrolase: JCM7686_pAMI5p256, JCM7686_pAMI6p077, JCM7686_pAMI6p095.
3. 5,10-Methenyltetrahydrofolate <=> 10-Formyltetrahydrofolate. 5,10-Methenyltetrahydrofolate + H2O <=> 10-Formyltetrahydrofolate + H+ (R01655, EC 3.5.4.9). Catalysed by methylenetetrahydrofolate dehydrogenase (NADP+) / methenyltetrahydrofolate cyclohydrolase: JCM7686_pAMI5p256, JCM7686_pAMI6p077, JCM7686_pAMI6p095.
4. 10-Formyltetrahydrofolate <=> Tetrahydrofolate. Tetrahydrofolate + Formate + ATP <=> ADP + Orthophosphate + 10-Formyltetrahydrofolate (R00943, EC 6.3.4.3). Catalysed by formate--tetrahydrofolate ligase: JCM7686_pAMI6p042.

Further reactions
* 5-Methyltetrahydrofolate <=> Tetrahydrofolate. 5-Methyltetrahydrofolate + L-Homocysteine <=> Tetrahydrofolate + L-Methionine (R00946, EC 2.1.1.13). Catalysed by 5-methyltetrahydrofolate--homocysteine methyltransferase: JCM7686_2419, JCM7686_2047.
* Tetrahydrofolate <=> 5,10-Methylenetetrahydrofolate. [Protein]-S8-aminomethyldihydrolipoyllysine + Tetrahydrofolate <=> Dihydrolipoylprotein + 5,10-Methylenetetrahydrofolate + Ammonia (R04125, EC 2.1.2.10). Catalysed by glycine cleavage system T protein (aminomethyltransferase): JCM7686_pAMI1p090, JCM7686_pAMI6p069, JCM7686_pAMI6p074, JCM7686_3377.
* 5,10-Methylenetetrahydrofolate <=> Tetrahydrofolate. 5,10-Methylenetetrahydrofolate + dUMP + NADPH + H+ <=> Tetrahydrofolate + dTMP + NADP+ (R06613, EC 2.1.1.148). Catalysed by thymidylate synthase (FAD): JCM7686_2886.
* 5,10-Methylenetetrahydrofolate => 5-Methyltetrahydrofolate. 5-Methyltetrahydrofolate + NAD+ <=> 5,10-Methylenetetrahydrofolate + NADH + H+ (R07168, EC 1.5.1.54). Catalysed by methylenetetrahydrofolate reductase (NADH): JCM7686_1484, JCM7686_0496, JCM7686_pAMI1p098.
* 5,10-Methenyltetrahydrofolate => Folinic acid. Folinic acid <=> 5,10-Methenyltetrahydrofolate + H2O (R02300, EC 2.1.2.10). Catalysed by glycine cleavage system T protein (aminomethyltransferase): JCM7686_pAMI1p090, JCM7686_pAMI6p069, JCM7686_pAMI6p074, JCM7686_3377.
* Folinic acid => 5,10-Methenyltetrahydrofolate. ATP + Folinic acid + H+ <=> ADP + Orthophosphate + 5,10-Methenyltetrahydrofolate (R02301, EC 6.3.3.2). Catalysed by 5-formyltetrahydrofolate cyclo-ligase: JCM7686_1367.
* 5,10-Methenyltetrahydrofolate => Tetrahydrofolate. 5'-Phosphoribosylglycinamide + 5,10-Methenyltetrahydrofolate + H2O <=> 5'-Phosphoribosyl-N-formylglycinamide + Tetrahydrofolate (R04326, EC 2.1.2.2). Catalysed by phosphoribosylglycinamide formyltransferase 1: JCM7686_2074.
* 10-Formyltetrahydrofolate => Tetrahydrofolate. 10-Formyltetrahydrofolate + H2O <=> Formate + Tetrahydrofolate (R00944, EC 3.5.1.10). Catalysed by formyltetrahydrofolate deformylase: JCM7686_pAMI5p257, JCM7686_pAMI6p078, JCM7686_pAMI6p094.
* 10-Formyltetrahydrofolate => Tetrahydrofolate. L-Methionyl-tRNA + 10-Formyltetrahydrofolate <=> Tetrahydrofolate + N-Formylmethionyl-tRNA (R03940, EC 2.1.2.9). Catalysed by methionyl-tRNA formyltransferase: JCM7686_0449.
* 10-Formyltetrahydrofolate <=> Tetrahydrofolate. 10-Formyltetrahydrofolate + 5'-Phosphoribosylglycinamide <=> Tetrahydrofolate + 5'-Phosphoribosyl-N-formylglycinamide (R04325, EC 2.1.2.2). Catalysed by phosphoribosylglycinamide formyltransferase 1: JCM7686_2074.
* 10-Formyltetrahydrofolate <=> Tetrahydrofolate. 10-Formyltetrahydrofolate + 1-(5'-Phosphoribosyl)-5-amino-4-imidazolecarboxamide <=> Tetrahydrofolate + 1-(5'-Phosphoribosyl)-5-formamido-4-imidazolecarboxamide (R04560, EC 2.1.2.3). Catalysed by phosphoribosylaminoimidazolecarboxamide formyltransferase / IMP cyclohydrolase: JCM7686_3275.

Modules complete in this genome
* C1-unit interconversion, prokaryotes (M00140)
* Betaine biosynthesis, choline => betaine (M00555)
* Glycine cleavage system (M00621)
